Regulation of beta-cell development

Organism: Danio rerio
Source: Reactome R-DRE-186712; GO: endocrine pancreas development (GO:0031018)

Inferred computationally, by protein orthology, from the curated human pathway; names of forms and residue numbers follow that pathway's proteins.

Part of: Developmental Biology
Child pathways:
- Regulation of gene expression in beta cells

PMID: 15298336, 12591178, 11575290, 18094957

Members (sub-pathways included) (3): akt2, akt3b, foxo1a